MapMan bin: RNA processing > RNA homeostasis > NMD Nonsense-Mediated Decay > eRF1-eRF3 aberrant mRNA detection complex > component eRF1
Species: Glycine max
Database: MapMan bin assignment (MapMan store resource 533)
Identifier: 16.4.6.1.1
Parent bin: RNA processing > RNA homeostasis > NMD Nonsense-Mediated Decay > eRF1-eRF3 aberrant mRNA detection complex

Genes assigned to this bin (5):
glyma.09g166000, LOC100775731, LOC100786788, LOC100813343, LOC106796341
